Pathway: Selenocompound metabolism - Hymenobacter sublimis
KEGG pathway hsb00450
Organism: Hymenobacter sublimis (Prokaryotes > Bacteria > Bacteroidota > Hymenobacter)
Derived from the reference map by orthology, which does not show that the pathway is active here.
Only part of this genome's gene assignments is listed here.
Class: Metabolism > Metabolism of other amino acids

Reactions
- Hydrogen selenide => Selenophosphoric acid. ATP + Hydrogen selenide + H2O <=> AMP + Selenophosphoric acid + Orthophosphate (R03595, EC 2.7.9.3). Catalysed by selenide, water dikinase: selD (MWH26_00505).
- Selenate => Adenylyl selenate. ATP + Selenate <=> Diphosphate + Adenylyl selenate (R04929, EC 2.7.7.4). Catalysed by sulfate adenylyltransferase subunit 1: MWH26_06235; sulfate adenylyltransferase subunit 2: cysD (MWH26_06240).
- L-Selenocysteine => L-Selenocystathionine. O-Phosphorylhomoserine + L-Selenocysteine <=> L-Selenocystathionine + Orthophosphate (R04944, EC 2.5.1.48). Catalysed by cystathionine gamma-synthase: MWH26_02350.
- L-Selenocystathionine => Selenohomocysteine. L-Selenocystathionine + H2O <=> Selenohomocysteine + Ammonia + Pyruvate (R04941, EC 4.4.1.13). Catalysed by cysteine-S-conjugate beta-lyase: MWH26_13910.
- Selenohomocysteine => L-Selenomethionine. Selenohomocysteine + 5-Methyltetrahydropteroyltri-L-glutamate <=> L-Selenomethionine + Tetrahydropteroyltri-L-glutamate (R09365, EC 2.1.1.13). Catalysed by 5-methyltetrahydrofolate--homocysteine methyltransferase: metH (MWH26_17015).
- L-Selenomethionine => Selenomethionyl-tRNA(Met). ATP + L-Selenomethionine + tRNA(Met) <=> AMP + Diphosphate + Selenomethionyl-tRNA(Met) (R04773, EC 6.1.1.10). Catalysed by methionyl-tRNA synthetase: metG (MWH26_02315).
- L-Selenocysteine => L-Selenocystathionine. O-Succinyl-L-homoserine + L-Selenocysteine <=> L-Selenocystathionine + Succinate (R04946, EC 2.5.1.48). Catalysed by cystathionine gamma-synthase: MWH26_02350.
- Selenite => Hydrogen selenide. Hydrogen selenide + 3 NADP+ + 3 H2O <=> Selenite + 3 NADPH + 5 H+ (R03596, EC 1.8.1.9). Catalysed by thioredoxin reductase (NADPH): trxB (MWH26_08180), MWH26_13945, MWH26_17720.
- Methylselenic acid => Methaneselenol. 2 NADPH + 2 H+ + Methylselenic acid <=> 2 NADP+ + 2 H2O + Methaneselenol (R09372, EC 1.8.1.9). Catalysed by thioredoxin reductase (NADPH): trxB, MWH26_13945, MWH26_17720.
